Amino acid metabolism > biosynthesis > pyruvate family > pyruvate-derived amino acids > acetolactate synthase complex
Olea europaea, MapMan bin assignment (PLAZA 5.0)

Identifier: 4.1.3.2.1
Parent bin: Amino acid metabolism > biosynthesis > pyruvate family > pyruvate-derived amino acids
Child terms with annotated genes: Amino acid metabolism > biosynthesis > pyruvate family > pyruvate-derived amino acids > acetolactate synthase complex > catalytic subunit (2); Amino acid metabolism > biosynthesis > pyruvate family > pyruvate-derived amino acids > acetolactate synthase complex > regulatory subunit (2)

Amino acid metabolism > biosynthesis > pyruvate family > pyruvate-derived amino acids > acetolactate synthase complex > catalytic subunit (2):
Oeu005003.1, Oeu018541.1

Amino acid metabolism > biosynthesis > pyruvate family > pyruvate-derived amino acids > acetolactate synthase complex > regulatory subunit (2):
Oeu034725.1, Oeu050308.1
